A KEGG organism pathway
Organism: Pan troglodytes (chimpanzee) (Eukaryotes > Animals > Mammals > Primates)
Genes are placed on KEGG's reference pathway by orthology. The organism may not use every step.

## Interactions and regulation (reference wiring, genes placed by orthology)
  Key: -> activation, -| inhibition, => induced expression, =| repressed expression, --- binding, -+- dissociation, ..> indirect effect, -/- lost interaction, ... state change.
  CD80/CD86 -> CD28
  PATR-DMA group (PATR-DMA, 100610904 [MHC2], 100616520 [MHC2], 104006793 [MHC2], PATR-DMB, PATR-DRA, PATR-DRB5, PATR-DQB1, PATR-DPA1, PATR-DPB1, PATR-DQA1, PATR-DQA2, PATR-DOB, 471979 [MHC2]) -> BV10-1 group (BV10-1, BV7-8, BV7-9, BV5-1, BV25-1, BV2, BV6-3, BV7-2, 743494 [TRAV], 100614611 [TRBV], 104007424 [TRBV])
  FASLG -> FAS
  PATR-F group (PATR-F, PATR-A, PATR-B, PATR-E, PATR-AL, PATR-C, PATR-G, 100608458 [MHC1], 471948 [MHC1], 749652 [MHC1]) -> BV10-1 group
  CD40LG -> CD40
  100608894 [IGH]/104002200 [IGH]/104002202 [IGH] -> TSHR
  CD86 -> CD28
  100608894 [IGH]/104002200 [IGH]/104002202 [IGH] -| TSHR

## Genes
  TPO (112208205): thyroid peroxidase [K00431; EC 1.11.1.8]
  GZMB (452825): granzyme B isoform X2 [K01353; EC 3.4.21.79]
  CD40 (100615583): tumor necrosis factor receptor superfamily member 5 isoform X1 [K03160]
  CD40LG (473802): CD40 ligand [K03161]
  TSHR (453077): thyrotropin receptor isoform X1 [K04249]
  FASLG (469584): tumor necrosis factor ligand superfamily member 6 [K04389]
  FAS (738331): tumor necrosis factor receptor superfamily member 6 isoform X1 [K04390]
  TSHB (748248): thyrotropin subunit beta isoform X2 [K05251]
  CD80 (470892): T-lymphocyte activation antigen CD80 isoform X1 [K05412]
  CD86 (470900): T-lymphocyte activation antigen CD86 isoform X1 [K05413]
  IFNA21 (473185): interferon alpha-21 [K05414]
  473191: interferon alpha-17 [K05414]
  IFNA14 (473193): interferon alpha-14 [K05414]
  IFNA5 (473195): interferon alpha-5 [K05414]
  IFNA6 (473196): interferon alpha-6 [K05414]
  473197: interferon alpha-1/13 [K05414]
  IFNA2 (473198): interferon alpha-2 [K05414]
  IFNA8 (473199): interferon alpha-8 [K05414]
  741660: interferon alpha-4 [K05414]
  741747: interferon alpha-7 [K05414]
  741797: interferon alpha-4 [K05414]
  741978: interferon alpha-16 [K05414]
  742651: interferon alpha-1/13 [K05414]
  744748: interferon alpha-17 [K05414]
  IL5 (743963): interleukin-5 [K05428]
  IL2 (461472): interleukin-2 [K05429]
  IL4 (449565): interleukin-4 isoform 1 precursor [K05430]
  IL10 (469657): interleukin-10 precursor [K05443]
  CD28 (470617): T-cell-specific surface glycoprotein CD28 isoform X1 [K06470]
  CTLA4 (470619): cytotoxic T-lymphocyte protein 4 isoform X2 [K06538]
  PATR-F (100169977): patr class I histocompatibility antigen, CH28 alpha chain precursor [K06751]
  100608458: LOW QUALITY PROTEIN: HLA class I histocompatibility antigen, A-30 alpha chain-like [K06751]
  PATR-A (450151): major histocompatibility complex, class I, A-like [K06751]
  PATR-B (450202): CHLA class I histocompatibility antigen, B-2 alpha chain isoform X1 [K06751]
  PATR-E (462540): patr class I histocompatibility antigen, alpha chain E precursor [K06751]
  PATR-AL (463178): major histocompatibility complex, class I, AL precursor [K06751]
  471948: LOW QUALITY PROTEIN: HLA class I histocompatibility antigen, A alpha chain [K06751]
  PATR-C (471962): patr class I histocompatibility antigen, C alpha chain isoform X4 [K06751]
  PATR-G (494187): class I histocompatibility antigen, alpha chain G precursor [K06751]
  749652: patr class I histocompatibility antigen, A-108 alpha chain-like [K06751]
  PATR-A (750725): patr class I histocompatibility antigen, A-126 alpha chain precursor [K06751]
  PATR-DMA (100608816): HLA class II histocompatibility antigen, DM alpha chain isoform X1 [K06752]
  100610904: HLA class II histocompatibility antigen, DP beta 1 chain-like isoform X3 [K06752]
  100616520: HLA class II histocompatibility antigen, DQ beta 1 chain isoform X5 [K06752]
  104006793: HLA class II histocompatibility antigen, DR beta 3 chain precursor [K06752]
  PATR-DMB (449592): major histocompatibility complex, class II, DM beta precursor [K06752]
  PATR-DRA (462591): major histocompatibility complex, class II, DR alpha precursor [K06752]
  PATR-DRB5 (462592): major histocompatibility complex, class II, DR beta 5 precursor [K06752]
  PATR-DQB1 (462594): major histocompatibility complex, class II, DQ beta 1 precursor [K06752]
  PATR-DPA1 (462598): HLA class II histocompatibility antigen, DP alpha 1 chain isoform X1 [K06752]
  PATR-DPB1 (462599): HLA class II histocompatibility antigen, DP beta 1 chain isoform X1 [K06752]
  PATR-DQA1 (471974): HLA class II histocompatibility antigen, DQ alpha 1 chain isoform X2 [K06752]
  PATR-DQA2 (471976): HLA class II histocompatibility antigen, DQ alpha 2 chain [K06752]
  PATR-DOB (471977): patr class II histocompatibility antigen, DO beta chain precursor [K06752]
  471979: HLA class II histocompatibility antigen, DO alpha chain isoform X1 [K06752]
  100608894: immunoglobulin heavy variable 3-23 [K06856]
  104002200: immunoglobulin heavy variable 6-1 [K06856]
  104002202: putative V-set and immunoglobulin domain-containing-like protein IGHV4OR15-8 [K06856]
  PRF1 (450512): perforin-1 [K07818]
  CGA (462868): glycoprotein hormones alpha chain [K08522]
  743494: T-cell receptor alpha chain V region RL-5 [K10784]
  BV10-1 (100613861): T-cell receptor beta chain V region C5 [K10785]
  100614611: uncharacterized protein LOC100614611 [K10785]
  BV7-8 (100615500): T-cell receptor beta chain V region CTL-L17 [K10785]
  BV7-9 (100615597): T-cell receptor beta chain V region CTL-L17 [K10785]
  BV5-1 (101057236): T-cell receptor beta chain V region CTL-L17 [K10785]
  BV25-1 (101058202): T-cell receptor beta chain V region PHDS203 [K10785]
  104007424: uncharacterized protein LOC104007424 [K10785]
  BV2 (472538): T-cell receptor beta chain V region CTL-L17 isoform X2 [K10785]
  BV6-3 (472543): T-cell receptor beta chain V region CTL-L17 [K10785]
  BV7-2 (743326): T-cell receptor beta chain V region CTL-L17 [K10785]
  TG (464407): thyroglobulin [K10809]

This pathway is Autoimmune thyroid disease - Pan troglodytes (chimpanzee).
KEGG pathway ptr05320
Class: Human Diseases > Immune disease

The classification of autoimmune throid disease (AITD) includes Hashimoto's thyroiditis (HT) or chronic autoimmune thyroiditis and its variants, Graves' disease (GD) and autoimmune atrophic thyroiditis or primary myxedema. HT is characterized by the presence of goitre, thyroid autoantibodies against thyroid peroxidase (TPO) and thyroglobulin (Tg) in serum and varying degrees of thyroid dysfunction. During HT, self-reactive CD4+ T lymphocytes (Th) recruit B cells and CD8+ T cells (CTL) into the thyroid. Disease progression leads to the death of thyroid cells and hypothyroidism. Both autoantibodies and thyroid-specific cytotoxic T lymphocytes (CTLs) have been proposed to be responsible for autoimmune thyrocyte depletion. In GD, the TSH-R is the most important autoantigen. Antibodies directed against it mimic the effects of the hormone on thyroid cells, TSH, stimulating autonomous production of thyroxine and triiodothyronine and causing hyperthyroidism. The presence of TSH-R-blocking antibodies that bind the TSH receptor in a similar fashion to the antibodies in patients with Grave's disease but that block rather than activate the receptor explains some cases of atrophic hypothyroidism.
